A KEGG organism pathway
Organism: Xanthomonas citri subsp. citri 306 (Prokaryotes > Bacteria > other Gammaproteobacteria > Xanthomonas)
The steps and any description are KEGG's general ones. This genome's genes are matched to them by orthology.

Reaction sequence 1 (genes listed for only part of it):
(1) L-Aspartate => Iminoaspartate. Reaction R00481 or R07410 or R07407. No gene is listed for this step.
(2) Iminoaspartate => Quinolinate. Reaction R04292. No gene is listed for this step.
(3) Quinolinate => Nicotinate D-ribonucleotide. Nicotinate D-ribonucleotide + Diphosphate + CO2 <=> Quinolinate + 5-Phospho-alpha-D-ribose 1-diphosphate (R03348, EC 2.4.2.19). Catalysed by nicotinate-nucleotide pyrophosphorylase (carboxylating): J151_02861.
(4) Nicotinate D-ribonucleotide <=> Deamino-NAD+. ATP + Nicotinate D-ribonucleotide <=> Diphosphate + Deamino-NAD+ (R03005, EC 2.7.7.1, 2.7.7.18). Catalysed by nicotinate-nucleotide adenylyltransferase: J151_02960; bifunctional NMN adenylyltransferase/nudix hydrolase: J151_00794.
(5) Deamino-NAD+ => NAD+. ATP + Deamino-NAD+ + L-Glutamine + H2O <=> AMP + Diphosphate + NAD+ + L-Glutamate (R00257, EC 6.3.5.1). Catalysed by NAD+ synthase (glutamine-hydrolysing): J151_03405.

Further reactions:
- Succinate semialdehyde => Succinate. Succinate semialdehyde + NAD+ + H2O <=> Succinate + NADH + H+ (R00713, EC 1.2.1.16). Catalysed by succinate-semialdehyde dehydrogenase / glutarate-semialdehyde dehydrogenase: J151_02645.
- Succinate semialdehyde => Succinate. Succinate semialdehyde + NADP+ + H2O <=> Succinate + NADPH + H+ (R00714, EC 1.2.1.16, 1.2.1.79). Catalysed by succinate-semialdehyde dehydrogenase / glutarate-semialdehyde dehydrogenase: J151_02645.
- Nicotinate D-ribonucleotide <=> Nicotinate. Nicotinate D-ribonucleotide + Diphosphate + ADP + Orthophosphate <=> Nicotinate + 5-Phospho-alpha-D-ribose 1-diphosphate + ATP + H2O + H+ (R01724, EC 6.3.4.21). Catalysed by nicotinate phosphoribosyltransferase: J151_03707.
- Nicotinate D-ribonucleotide => Nicotinate D-ribonucleoside. Nicotinate D-ribonucleotide + H2O <=> Nicotinate D-ribonucleoside + Orthophosphate (R03346, EC 3.1.3.5). Catalysed by 5'-nucleotidase: J151_01748; 5'/3'-nucleotidase: J151_01879.
- Deamino-NAD+ => Nicotinate D-ribonucleotide. Deamino-NAD+ + H2O <=> AMP + Nicotinate D-ribonucleotide (R03004, EC 3.6.1.22, 3.6.1.9). Catalysed by NAD+ diphosphatase: J151_00624; nucleoside triphosphate diphosphatase: J151_03251.
- NAD+ => Nicotinamide D-ribonucleotide. NAD+ + H2O <=> AMP + Nicotinamide D-ribonucleotide (R00103, EC 3.6.1.22, 3.6.1.9). Catalysed by NAD+ diphosphatase: J151_00624; nucleoside triphosphate diphosphatase: J151_03251.
- Nicotinamide D-ribonucleotide <=> NAD+. ATP + Nicotinamide D-ribonucleotide <=> Diphosphate + NAD+ (R00137, EC 2.7.7.1, 2.7.7.18). Catalysed by nicotinate-nucleotide adenylyltransferase: J151_02960; bifunctional NMN adenylyltransferase/nudix hydrolase: J151_00794.
- NAD+ => NADP+. ATP + NAD+ <=> ADP + NADP+ (R00104, EC 2.7.1.23). Catalysed by NAD+ kinase: J151_01747.
- NAD+ <=> NADP+. NADPH + NAD+ + H+ <=> NADP+ + NADH + H+ (R13176, EC 7.1.1.1). Catalysed by proton-translocating NAD(P)+ transhydrogenase subunit alpha: J151_01044, J151_01049; proton-translocating NAD(P)+ transhydrogenase subunit beta: J151_01050.
- Nicotinamide D-ribonucleotide <=> Nicotinamide. Nicotinamide D-ribonucleotide + Diphosphate <=> Nicotinamide + 5-Phospho-alpha-D-ribose 1-diphosphate (R01271, EC 2.4.2.12). Catalysed by nicotinamide phosphoribosyltransferase: J151_00795.
- Nicotinamide D-ribonucleotide => Nicotinate D-ribonucleotide. Nicotinamide D-ribonucleotide + H2O <=> Nicotinate D-ribonucleotide + Ammonia (R02322, EC 3.5.1.42). Catalysed by nicotinamide-nucleotide amidase: J151_01892.
- Nicotinamide D-ribonucleotide => Nicotinamide-beta-riboside. Nicotinamide D-ribonucleotide + H2O <=> Nicotinamide-beta-riboside + Orthophosphate (R02323, EC 3.1.3.5). Catalysed by 5'-nucleotidase: J151_01748; 5'/3'-nucleotidase: J151_01879.

The pathway described above: Nicotinate and nicotinamide metabolism - Xanthomonas citri subsp. citri 306
KEGG pathway xct00760
Class: Metabolism > Metabolism of cofactors and vitamins
